superpathway of guanosine nucleotides degradation (plants)

Organism: Physcomitrella patens
Source: MossCyc enzyme list, placed on PMN pathways by enzyme name (computationally predicted pathway/genome database)

Identifier: PWY-6595
Pathway class: Guanosine Nucleotide Degradation
Part of: purine nucleotides degradation I (plants)
Sub-pathways: guanosine nucleotides degradation II; guanosine nucleotides degradation I
Linked pathways: urate -> urate conversion to allantoin I
Evidence in the reference record: curator inference

Summary (from the reference record of this pathway):
In most plants, purine nucleotides are completely degraded to CO2 and ammonia via the ureides (S)-(+)-allantoin and allantoate. This degradation proceeds via the intermediates xanthine and urate. The initial step of GMP degradation is the conversion of GMP to guanosine, which can be degraded to xanthine in two ways (via guanine or xanthosine) depending on the order in which a deaminase and a nucleosidase act. Studies in tea leaves and cultured Catharanthus roseus cells showed that guanosine deaminase activity was much higher than that of guanine deaminase. It indicates the degradation pathway of GMP via xanthosine is likely to be the major route in this plant. However, the guanosine deaminase enzymatic activity has not been reported from other sources. Regardless of the exact steps leading to its formation, xanthine is converted to urate by xanthine dehydrogenase [PMID 14726515], and the latter is converted to (S)-(+)-allantoin as described in urate conversion to allantoin I. The plant pathway is very similar to that found in mammals. However, mammals do not have the enzyme guanosine deaminase (EC 3.5.4.15) [PMID 14725335] (see purine nucleotides degradation II (aerobic)).

Reactions in order:
[guanosine nucleotides degradation II]
1. GMP + H2O => guanosine + phosphate (EC 3.1.3.5; RXN-7609)
   no enzyme is linked to this step in the database
2. guanosine + H2O => D-ribofuranose + guanine (EC 3.2.2.1; RXN0-366)
   no enzyme is linked to this step in the database
3. H+ + H2O + guanine => xanthine + ammonium (EC 3.5.4.3; GUANINE-DEAMINASE-RXN)
   enzyme: guanine deaminase, encoded by Pp3s32_20, Pp3c23_8480, Pp3c1_28350, Pp3c24_8280
4. xanthine + NAD+ + H2O <=> urate + NADH + H+ (EC 1.17.1.4; RXN0-901)
   enzyme: xanthine:NAD+ oxidoreductase, encoded by Pp3c20_16340
[guanosine nucleotides degradation I]
5. H+ + H2O + guanosine => ammonium + xanthosine (EC 3.5.4.15; GUANOSINE-DEAMINASE-RXN)
   no enzyme is linked to this step in the database
   follows step 1
6. xanthosine + H2O => D-ribofuranose + xanthine (EC 3.2.2.1; RXN0-363)
   no enzyme is linked to this step in the database

Genes (5): Pp3s32_20, Pp3c23_8480, Pp3c1_28350, Pp3c24_8280, Pp3c20_16340
